Histidine metabolism in Mastigocladopsis repens PCC 10914
Subsystem of EMBL GEMs Mastigocladopsis repens PCC 10914, a genome-scale metabolic model of Mastigocladopsis repens PCC 10914. It holds 13 reactions and 12 genes.
The model file names no subsystems; reactions are grouped by the subsystem or pathway that their identifiers have in BiGG, VMH, KEGG or MetaCyc, so a group may be only a fragment of its pathway.

1. Formimidoylglutamase, EC 3.5.3.8
   H+ + H2O + N-Formimidoyl-L-glutamate -> L-Glutamate + Formamide  (cytosol)

2. Histidinol-phosphate transaminase, EC 2.6.1.9
   L-Glutamate + 3-(Imidazol-4-yl)-2-oxopropyl phosphate -> 2-Oxoglutarate + L-Histidinol phosphate  (cytosol)
   Genes: WP_017315582.1 or WP_017315917.1

3. Histidinol-phosphatase, EC 3.1.3.15
   H2O + L-Histidinol phosphate -> L-Histidinol + Phosphate  (cytosol)

4. Histidinol dehydrogenase, EC 1.1.1.23
   H2O + L-Histidinol + 2 Nicotinamide adenine dinucleotide -> 3 H+ + L-Histidine + 2 Nicotinamide adenine dinucleotide - reduced  (cytosol)
   Genes: WP_017315301.1

5. Histidase r, EC 4.3.1.3
   L-Histidine -> Ammonium + Urocanate  (cytosol)
   Genes: WP_017317764.1

6. Urocanase, EC 4.2.1.49
   H2O + Urocanate -> 4-Imidazolone-5-propanoate  (cytosol)

7. Phosphoribosylpyrophosphate synthetase, EC 2.7.6.1
   ATP + Alpha-D-Ribose 5-phosphate <-> AMP + H+ + 5-Phospho-alpha-D-ribose 1-diphosphate  (cytosol)
   Genes: WP_017315637.1 or WP_017317164.1

8. ATP phosphoribosyltransferase, EC 2.4.2.17
   ATP + 5-Phospho-alpha-D-ribose 1-diphosphate -> Diphosphate + 1-(5-Phosphoribosyl)-ATP  (cytosol)
   Genes: WP_017316191.1

9. Phosphoribosyl-ATP pyrophosphatase, EC 3.6.1.31
   H2O + 1-(5-Phosphoribosyl)-ATP -> H+ + Diphosphate + 1-(5-Phosphoribosyl)-AMP  (cytosol)
   Genes: WP_017317260.1

10. Phosphoribosyl-AMP cyclohydrolase, EC 3.5.4.19
   H2O + 1-(5-Phosphoribosyl)-AMP -> 1-(5-Phosphoribosyl)-5-[(5-phosphoribosylamino)methylideneamino]imidazole-4-carboxamide  (cytosol)
   Genes: WP_017317260.1

11. 1-(5-phosphoribosyl)-5-[(5-phosphoribosylamino)methylideneamino)imidazole-4-carboxamide isomerase, EC 5.3.1.16
   1-(5-Phosphoribosyl)-5-[(5-phosphoribosylamino)methylideneamino]imidazole-4-carboxamide <-> 5-[(5-phospho-1-deoxyribulos-1-ylamino)methylideneamino]-1-(5-phosphoribosyl)imidazole-4-carboxamide  (cytosol)
   Genes: WP_017315123.1

12. Imidazole-glycerol-3-phosphate synthase, EC 4.1.3.-
   L-Glutamine + 5-[(5-phospho-1-deoxyribulos-1-ylamino)methylideneamino]-1-(5-phosphoribosyl)imidazole-4-carboxamide -> 5-Amino-1-(5-Phospho-D-ribosyl)imidazole-4-carboxamide + D-erythro-1-(Imidazol-4-yl)glycerol 3-phosphate + L-Glutamate + H+  (cytosol)
   Genes: WP_017316456.1 or WP_017319404.1

13. Imidazoleglycerol-phosphate dehydratase, EC 4.2.1.19
   D-erythro-1-(Imidazol-4-yl)glycerol 3-phosphate -> H2O + 3-(Imidazol-4-yl)-2-oxopropyl phosphate  (cytosol)
   Genes: WP_017315182.1

Genes: WP_017316191.1, WP_017317764.1, WP_017315301.1, WP_017315582.1, WP_017315917.1, WP_017316456.1, WP_017319404.1, WP_017315182.1, WP_017317260.1, WP_017315123.1, WP_017315637.1, WP_017317164.1